EMBL GEMs Phormidium tenue NIES 30: Tyrosine, Tryptophan, and Phenylalanine Metabolism
Organism: Phormidium tenue NIES 30
18 reactions and 27 genes.
The model file names no subsystems; reactions are grouped by the subsystem or pathway that their identifiers have in BiGG, VMH, KEGG or MetaCyc, so a group may be only a fragment of its pathway.

1. 3-deoxy-D-arabino-heptulosonate 7-phosphate synthetase (DDPA), EC 2.5.1.54
   D-Erythrose 4-phosphate + H2O + Phosphoenolpyruvate -> 2-Dehydro-3-deoxy-D-arabino-heptonate 7-phosphate + Phosphate  (cytosol)
   Genes: WP_073608811.1 or WP_073610844.1

2. 3-dehydroquinate synthase (DHQS), EC 4.2.3.4
   2-Dehydro-3-deoxy-D-arabino-heptonate 7-phosphate -> 3-Dehydroquinate + Phosphate  (cytosol)
   Genes: WP_073607685.1

3. 3-dehydroquinate dehydratase, irreversible (DHQTi), EC 4.2.1.10
   3-Dehydroquinate -> 3-Dehydroshikimate + H2O  (cytosol)
   Genes: WP_073609949.1

4. Shikimate dehydrogenase (SHK3Dr), EC 1.1.1.282
   3-Dehydroshikimate + H+ + Nicotinamide adenine dinucleotide phosphate - reduced <-> Nicotinamide adenine dinucleotide phosphate + Shikimate  (cytosol)
   Genes: WP_073606476.1

5. Shikimate kinase (SHKK), EC 2.7.1.71
   ATP + Shikimate -> ADP + H+ + Shikimate 5-phosphate  (cytosol)
   Genes: WP_073610052.1

6. 3-phosphoshikimate 1-carboxyvinyltransferase (PSCVT), EC 2.5.1.19
   Phosphoenolpyruvate + Shikimate 5-phosphate <-> 5-O-(1-Carboxyvinyl)-3-phosphoshikimate + Phosphate  (cytosol)
   Genes: WP_073608104.1

7. Chorismate synthase (CHORS), EC 4.2.3.5
   5-O-(1-Carboxyvinyl)-3-phosphoshikimate -> Chorismate + Phosphate  (cytosol)
   Genes: WP_073606748.1

8. Anthranilate synthase (ANS), EC 4.1.3.27
   Chorismate + L-Glutamine -> Anthranilate + L-Glutamate + H+ + Pyruvate  (cytosol)
   Genes: WP_073608275.1 or (WP_073607081.1 and WP_073608609.1) or (WP_073608609.1 and WP_084173403.1)

9. Anthranilate phosphoribosyltransferase (ANPRT), EC 2.4.2.18
   Anthranilate + 5-Phospho-alpha-D-ribose 1-diphosphate -> Diphosphate + N-(5-Phospho-D-ribosyl)anthranilate  (cytosol)
   Genes: WP_073608275.1 or WP_073608843.1

10. Phosphoribosylanthranilate isomerase (irreversible) (PRAIi), EC 5.3.1.24
   N-(5-Phospho-D-ribosyl)anthranilate -> 1-(2-Carboxyphenylamino)-1-deoxy-D-ribulose 5-phosphate  (cytosol)
   Genes: WP_073608023.1

11. Indole-3-glycerol-phosphate synthase (IGPS), EC 4.1.1.48
   1-(2-Carboxyphenylamino)-1-deoxy-D-ribulose 5-phosphate + H+ -> C'-(3-Indolyl)-glycerol 3-phosphate + CO2 + H2O  (cytosol)
   Genes: WP_073607759.1

12. Tryptophan synthase (indoleglycerol phosphate) (TRPS1), EC 4.2.1.20
   C'-(3-Indolyl)-glycerol 3-phosphate + L-Serine -> Glyceraldehyde 3-phosphate + H2O + L-Tryptophan  (cytosol)
   Genes: WP_073609299.1 and WP_073610074.1

13. Phenylalanine transaminase (PHETA1), EC 2.6.1.9
   2-Oxoglutarate + L-Phenylalanine <-> L-Glutamate + Phenylpyruvate  (cytosol)
   Genes: WP_073607947.1 or WP_073608102.1 or WP_073609088.1 or WP_073610030.1 or WP_073610218.1 or WP_073610507.1

14. Tyrosine transaminase (TYRTA), EC 2.6.1.1, 2.6.1.5, 2.6.1.57
   2-Oxoglutarate + L-Tyrosine <-> 3-(4-Hydroxyphenyl)pyruvate + L-Glutamate  (cytosol)
   Genes: WP_073607947.1 or WP_073608102.1 or WP_073609088.1 or WP_073610030.1 or WP_073610218.1 or WP_073610507.1

15. Chorismate mutase (CHORM), EC 5.4.99.5
   Chorismate -> Prephenate  (cytosol)
   Genes: WP_073608811.1 or WP_073610060.1

16. Prephenate dehydrogenase (PPND), EC 1.3.1.12
   Nicotinamide adenine dinucleotide + Prephenate -> 3-(4-Hydroxyphenyl)pyruvate + CO2 + Nicotinamide adenine dinucleotide - reduced  (cytosol)
   Genes: WP_073607183.1

17. Prephenate dehydratase (PPNDH), EC 4.2.1.91
   H+ + Prephenate -> CO2 + H2O + Phenylpyruvate  (cytosol)
   Genes: WP_073606931.1

18. Indole 3 pyruvate decarboxylase (INDPYRD), EC 4.1.1.74
   H+ + Indolepyruvate <-> CO2 + Indole 3 acetaldehyde  (cytosol)
   Genes: WP_073610758.1